Pathway: Basal transcription factors - Pecten maximus (king scallop)
KEGG pathway pmax03022
Organism: Pecten maximus (king scallop) (Eukaryotes > Animals > other Protostomes > Mollusks)
Projected from a reference pathway through KEGG orthologs, so not all of it need apply to this organism.
Class: Genetic Information Processing > Transcription

[Genes]
- 117334256: cyclin-dependent kinase 7-like [K02202; EC 2.7.11.22, 2.7.11.23]
- 117324127: transcription initiation factor TFIIA large subunit [K03122]
- 117315936: transcription initiation factor TFIIA small subunit [K03123]
- 117317812: transcription initiation factor TFIIB [K03124]
- 117328952: transcription initiation factor TFIID subunit 1-like [K03125; EC 2.3.1.48, 2.7.11.1]
- 117327662: transcription initiation factor TFIID subunit 12-like [K03126]
- 117327276: transcription initiation factor TFIID subunit 13 [K03127]
- 117325058: transcription initiation factor TFIID subunit 2-like isoform X1 [K03128]
- 117338369: transcription initiation factor TFIID subunit 4-like [K03129]
- 117317981: transcription initiation factor TFIID subunit 5-like [K03130]
- 117329553: uncharacterized protein LOC117329553 [K03130]
- 117335447: TAF5-like RNA polymerase II p300/CBP-associated factor-associated factor 65 kDa subunit 5L [K03130]
- 117323650: TAF6-like RNA polymerase II p300/CBP-associated factor-associated factor 65 kDa subunit 6L [K03131]
- 117341959: transcription initiation factor TFIID subunit 6-like [K03131]
- 117330191: transcription initiation factor TFIID subunit 7-like [K03132]
- 117336499: transcription initiation factor TFIID subunit 11 [K03135]
- 117328036: transcription initiation factor TFIIE subunit alpha [K03136]
- 117325317: transcription initiation factor TFIIE subunit beta [K03137]
- 117325957: transcription initiation factor TFIIF subunit alpha [K03138]
- 117342066: transcription initiation factor TFIIF subunit beta [K03139; EC 5.6.2.-]
- 117336168: general transcription factor IIH subunit 1-like [K03141]
- 117345387: general transcription factor IIH subunit 2-like [K03142]
- 117333568: general transcription factor IIH subunit 3-like isoform X1 [K03143]
- 117344999: general transcription factor IIH subunit 4-like [K03144]
- 117315424: cyclin-H-like [K06634]
- 117324487: CDK-activating kinase assembly factor MAT1-like [K10842]
- 117343089: general transcription and DNA repair factor IIH helicase subunit XPB-like isoform X1 [K10843; EC 5.6.2.4]
- 117324059: general transcription and DNA repair factor IIH helicase subunit XPD-like [K10844; EC 5.6.2.3]
- 117342446: transcription initiation factor TFIID subunit 9 [K14535]
- 117336191: transcription initiation factor TFIID subunit 8 [K14649]
- 117331941: transcription initiation factor TFIID subunit 3 [K14650]
